EMBL GEMs Bradyrhizobium oligotrophicum S58: Aromatic Acid Breakdown
Organism: Bradyrhizobium oligotrophicum S58
3 reactions and 3 genes.
The model file names no subsystems; reactions are grouped by the subsystem or pathway that their identifiers have in BiGG, VMH, KEGG or MetaCyc, so a group may be only a fragment of its pathway.

1. HPA permease (3HOXPACt2pp)
   H+ [periplasm] + 3 Hydroxyphenylacetic acid [periplasm] -> H+ [cytosol] + 3 Hydroxyphenylacetic acid [cytosol]
   Genes: phnF [WP_015665469_1] or S58_RS12680 [WP_015665718_1]

2. HPA monooxygenase (3HPAOX), EC 1.14.14.9
   H+ + Nicotinamide adenine dinucleotide - reduced + O2 + 3 Hydroxyphenylacetic acid -> H2O + Nicotinamide adenine dinucleotide + 3-4-Dihydroxyphenylacetate  (cytosol)

3. Phenylacetic acid transport via outer membrane porin (PACt1)
   Phenylacetic acid [extracellular space] <-> Phenylacetic acid [periplasm]
   Genes: S58_RS10565 [WP_015665286_1]